EMBL GEMs Actinopolymorpha cephalotaxi CPCC 202808: Other Amino Acid Metabolism
Organism: Actinopolymorpha cephalotaxi CPCC 202808
4 reactions and 5 genes.
The model file names no subsystems; reactions are grouped by the subsystem or pathway that their identifiers have in BiGG, VMH, KEGG or MetaCyc, so a group may be only a fragment of its pathway.

1. Amidase, EC 3.5.1.4
   H2O + Acetamide => Acetate + Ammonium  (cytosol)
   Genes: WP_092882801.1 or WP_092888208.1

2. Choline dehydrogenase, EC 1.1.1.1
   Choline + NAD+ => Betaine aldehyde + H+ + NADH  (cytosol)
   Genes: WP_092884208.1

3. D amino acid oxidase, EC 1.4.3.3
   D-Alanine + H2O + O2 => Hydrogen peroxide + Ammonium + Pyruvate  (cytosol)
   Genes: WP_092884275.1 or WP_092887345.1

4. G glutamyltransferase, EC 2.3.2.2
   L-Alanine + Reduced glutathione => Cys-Gly + 5 L Glutamyl L alanine  (cytosol)